fatty acid elongation -- saturated

Organism: Zea mays CML322
Source: MaizeGDB_E2P2_CML322 E2P2 pathway table (computationally predicted pathway/genome database)

Identifier: FASYN-ELONG-PWY
Pathway class: Fatty Acid Biosynthesis
Linked pathways: an acetoacetyl-[acp] -> fatty acid biosynthesis initiation I
Evidence in the reference record: experimental

Summary (from the reference record of this pathway):
The existence of this pathway in Arabidopsis is supported by literature evidence. The computational assignments of enzymes and genes to the pathway remain to be validated. Condensing enzymes, KAS I and KAS II are responsible for the elongation steps from C4 to C16, and from C16 to C18, respectively.

Reaction steps:
1. a 2,3,4-saturated fatty acyl-[acp] + a malonyl-[acp] + H+ => a 3-oxoacyl-[acyl-carrier protein] + CO2 + a soluble [acyl-carrier protein] (EC 2.3.1.179, 2.3.1.41; 3-OXOACYL-ACP-SYNTH-RXN)
   enzyme: beta-ketoacyl-[acyl-carrier-protein] synthase II, encoded by Zm00025ab112950, Zm00025ab339870, Zm00025ab407840
2. a 3-oxoacyl-[acyl-carrier protein] + NADPH + H+ => a (3R)-3-hydroxyacyl-[acyl-carrier protein] + NADP+ (EC 1.1.1.100; 3-OXOACYL-ACP-REDUCT-RXN)
   no enzyme is linked to this step in the database
3. a (3R)-3-hydroxyacyl-[acyl-carrier protein] => a trans-2-enoyl-[acyl-carrier protein] + H2O (EC 4.2.1.59; 3-HYDROXYDECANOYL-ACP-DEHYDR-RXN)
   no enzyme is linked to this step in the database
4. a trans-2-enoyl-[acyl-carrier protein] + NADH + H+ => a 2,3,4-saturated fatty acyl-[acp] + NAD+ (EC 1.3.1.9; ENOYL-ACP-REDUCT-NADH-RXN)
   enzyme: enoyl-[acyl-carrier-protein] reductase (NADH), encoded by Zm00025ab029570, Zm00025ab035470, Zm00025ab182500, Zm00025ab319910
5. NADPH + a trans-2-enoyl-[acyl-carrier protein] + H+ => a 2,3,4-saturated fatty acyl-[acp] + NADP+ (EC 1.3.1.10, 1.3.1.104, 1.3.1.39; ENOYL-ACP-REDUCT-NADPH-RXN)
   no enzyme is linked to this step in the database
   follows step 3

Genes (7): Zm00025ab112950, Zm00025ab339870, Zm00025ab407840, Zm00025ab029570, Zm00025ab035470, Zm00025ab182500, Zm00025ab319910
